Organism: Secale cereale
Source: MapMan bin assignment (PLAZA 5.0)

Genes assigned to this bin (24):
GWHGASIY001324, GWHGASIY001326, GWHGASIY002138, GWHGASIY006260, GWHGASIY006261, GWHGASIY009354, GWHGASIY009355, GWHGASIY009357, GWHGASIY009358, GWHGASIY011437, GWHGASIY017506, GWHGASIY020523, GWHGASIY020525, GWHGASIY020526, GWHGASIY021754, GWHGASIY022015, GWHGASIY022155, GWHGASIY023882, GWHGASIY032048, GWHGASIY032050, GWHGASIY036197, GWHGASIY038476, GWHGASIY043102, GWHGASIY043406

MapMan bin: Lipid metabolism > fatty acid biosynthesis > endoplasmic reticulum-localized fatty acid elongase (FAE) system > fatty acid elongation complex > 3-ketoacyl-CoA reductase (KCR)
Identifier: 5.1.6.1.1
Parent bin: Lipid metabolism > fatty acid biosynthesis > endoplasmic reticulum-localized fatty acid elongase (FAE) system > fatty acid elongation complex
